FMN biosynthesis in Glutamicibacter creatinolyticus

Class: Cofactor biosynthesis. Proteins placed by automatic annotation (unreviewed entries).

Sub-pathway: FMN from riboflavin (ATP route)
Step 1 of 1: riboflavin kinase (EC 2.7.1.26); FAD synthase (EC 2.7.7.2). Genes: ribF (GcLGCM259_0831, A0A5B7WRK5)
  riboflavin + ATP = FMN + ADP + H(+) [RHEA:14357]
  FMN + ATP + H(+) = FAD + diphosphate [RHEA:17237]
